Carbohydrate metabolism > starch metabolism > degradation > dephosphorylation > phosphoglucan phosphatase (SEX4)
Pisum sativum, MapMan bin assignment (PLAZA 5.0)

Identifier: 3.2.3.2.1
Parent bin: Carbohydrate metabolism > starch metabolism > degradation > dephosphorylation

Genes assigned to this bin (1):
- Psat6g174120
